A KEGG organism pathway
Organism: Xenorhabdus stockiae (Prokaryotes > Bacteria > Enterobacteria > Xenorhabdus)
Projected from a reference pathway through KEGG orthologs, so not all of it need apply to this organism.
Only part of this genome's gene assignments is listed here.

Reactions:
* 5-Oxopentanoate <=> Glutarate. 5-Oxopentanoate + NAD+ + H2O <=> Glutarate + NADH + H+ (R02401, EC 1.2.1.20). Catalysed by succinate-semialdehyde dehydrogenase / glutarate-semialdehyde dehydrogenase: AB0856_000938.
* (S)-2-Hydroxyglutarate => 2-Oxoglutarate. (S)-2-Hydroxyglutarate + Quinone <=> 2-Oxoglutarate + Hydroquinone (R12217, EC 1.1.5.13). Catalysed by (S)-2-hydroxyglutarate dehydrogenase: lhgO (AB0856_001800).
* Crotonoyl-CoA => (S)-3-Hydroxybutanoyl-CoA. (S)-3-Hydroxybutanoyl-CoA <=> Crotonoyl-CoA + H2O (R03026, EC 4.2.1.17). Catalysed by 3-hydroxyacyl-CoA dehydrogenase / enoyl-CoA hydratase / 3-hydroxybutyryl-CoA epimerase: fadJ (AB0856_001278); 3-hydroxyacyl-CoA dehydrogenase / enoyl-CoA hydratase / 3-hydroxybutyryl-CoA epimerase / enoyl-CoA isomerase: fadB (AB0856_000773).
* (S)-3-Hydroxybutanoyl-CoA <=> Acetoacetyl-CoA. (S)-3-Hydroxybutanoyl-CoA + NAD+ <=> Acetoacetyl-CoA + NADH + H+ (R01975, EC 1.1.1.35). Catalysed by 3-hydroxyacyl-CoA dehydrogenase / enoyl-CoA hydratase / 3-hydroxybutyryl-CoA epimerase: fadJ; 3-hydroxyacyl-CoA dehydrogenase / enoyl-CoA hydratase / 3-hydroxybutyryl-CoA epimerase / enoyl-CoA isomerase: fadB.
* L-Lysine <=> D-Lysine (R00460, EC 5.1.1.10). Catalysed by amino-acid racemase: alr (AB0856_000470).
* [Dihydrolipoyllysine-residue succinyltransferase] S-glutaryldihydrolipoyllysine => Glutaryl-CoA. Glutaryl-CoA + Enzyme N6-(dihydrolipoyl)lysine <=> CoA + [Dihydrolipoyllysine-residue succinyltransferase] S-glutaryldihydrolipoyllysine (R02571, EC 2.3.1.61). Catalysed by 2-oxoglutarate dehydrogenase E2 component (dihydrolipoamide succinyltransferase): odhB (AB0856_002862).
* Enzyme N6-(dihydrolipoyl)lysine => Enzyme N6-(lipoyl)lysine. Enzyme N6-(dihydrolipoyl)lysine + NAD+ <=> Enzyme N6-(lipoyl)lysine + NADH + H+ (R07618, EC 1.8.1.4). Catalysed by dihydrolipoyl dehydrogenase: lpdA (AB0856_000997).
* Acetoacetate + Butanoyl-CoA => Acetoacetyl-CoA. Butanoyl-CoA + Acetoacetate <=> Butanoic acid + Acetoacetyl-CoA (R01365, EC 2.8.3.9). Catalysed by acetate CoA/acetoacetate CoA-transferase alpha subunit: atoD (AB0856_001420).

The pathway described above: Lysine degradation - Xenorhabdus stockiae
KEGG pathway xsk00310
Class: Metabolism > Amino acid metabolism
